Chlorocyclohexane and chlorobenzene degradation - Lysinibacillus fusiformis
KEGG pathway lfu00361
Organism: Lysinibacillus fusiformis (Prokaryotes > Bacteria > Bacilli > Lysinibacillus)
Derived from the reference map by orthology, which does not show that the pathway is active here.
Class: Metabolism > Xenobiotics biodegradation and metabolism

Reactions:
- Chloroacetic acid => Glycolate. Chloroacetic acid + H2O <=> Glycolate + Hydrochloric acid (R05287, EC 3.8.1.2). Catalysed by 2-haloacid dehalogenase: HR49_09695.
- 4-Chlorocatechol => 5-Chloro-2-hydroxymuconic semialdehyde. 4-Chlorocatechol + Oxygen <=> 5-Chloro-2-hydroxymuconic semialdehyde (R05406, EC 1.13.11.2). Catalysed by catechol 2,3-dioxygenase: HR49_04155.
